Carubv10026925m.g targets
Capsella rubella, PlantRegMap

Method: promoter scan with the factor's binding motif, no further support

Genes with the motif in their promoter (1450):
Carubv10020604m.g, Carubv10003270m.g, Carubv10027980m.g, Carubv10026351m.g, Carubv10027562m.g, Carubv10002446m.g, Carubv10002414m.g, Carubv10016632m.g, Carubv10014675m.g, Carubv10022732m.g, Carubv10012302m.g, Carubv10023871m.g, Carubv10022592m.g, Carubv10024352m.g, Carubv10010489m.g, Carubv10023888m.g, Carubv10017463m.g, Carubv10019606m.g, Carubv10015551m.g, Carubv10024486m.g, Carubv10015822m.g, Carubv10016276m.g, Carubv10011068m.g, Carubv10009754m.g, Carubv10015473m.g,
Carubv10021156m.g, Carubv10000468m.g, Carubv10001330m.g, Carubv10002441m.g, Carubv10006019m.g, Carubv10019383m.g, Carubv10003660m.g, Carubv10004987m.g, Carubv10019063m.g, Carubv10023125m.g, Carubv10017226m.g, Carubv10020885m.g, Carubv10004613m.g, Carubv10004464m.g, Carubv10004904m.g, Carubv10015595m.g, Carubv10008939m.g, Carubv10015669m.g, Carubv10005124m.g, Carubv10001439m.g, Carubv10022174m.g, Carubv10012370m.g, Carubv10015770m.g, Carubv10009647m.g, Carubv10015804m.g,
Carubv10011301m.g, Carubv10003052m.g, Carubv10006399m.g, Carubv10022210m.g, Carubv10011024m.g, Carubv10007872m.g, Carubv10025158m.g, Carubv10023732m.g, Carubv10003259m.g, Carubv10025110m.g, Carubv10019647m.g, Carubv10008942m.g, Carubv10027985m.g, Carubv10024496m.g, Carubv10022422m.g, Carubv10015656m.g, Carubv10008236m.g, Carubv10009460m.g, Carubv10005610m.g, Carubv10024445m.g, Carubv10021742m.g, Carubv10009675m.g, Carubv10025920m.g, Carubv10009699m.g, Carubv10016819m.g,
Carubv10019108m.g, Carubv10000979m.g, Carubv10023870m.g, Carubv10023780m.g, Carubv10002913m.g, Carubv10023206m.g, Carubv10013169m.g, Carubv10022956m.g, Carubv10024721m.g, Carubv10015023m.g, Carubv10022680m.g, Carubv10026534m.g, Carubv10020973m.g, Carubv10005258m.g, Carubv10028095m.g, Carubv10025418m.g, Carubv10014257m.g, Carubv10022449m.g, Carubv10028341m.g, Carubv10001657m.g, Carubv10014222m.g, Carubv10010412m.g, Carubv10009890m.g, Carubv10019354m.g, Carubv10027627m.g,
Carubv10014741m.g, Carubv10026262m.g, Carubv10007712m.g, Carubv10022295m.g, Carubv10003653m.g, Carubv10022469m.g, Carubv10008925m.g, Carubv10003219m.g, Carubv10018692m.g, Carubv10021945m.g, Carubv10003827m.g, Carubv10011815m.g, Carubv10025263m.g, Carubv10006801m.g, Carubv10022537m.g, Carubv10026624m.g, Carubv10025309m.g, Carubv10012541m.g, Carubv10020012m.g, Carubv10026635m.g, Carubv10016707m.g, Carubv10002564m.g, Carubv10019607m.g, Carubv10026228m.g, Carubv10013743m.g,
Carubv10024378m.g, Carubv10007434m.g, Carubv10011398m.g, Carubv10017806m.g, Carubv10002160m.g, Carubv10006481m.g, Carubv10020415m.g, Carubv10008260m.g, Carubv10021037m.g, Carubv10017609m.g, Carubv10021399m.g, Carubv10014185m.g, Carubv10005714m.g, Carubv10026312m.g, Carubv10016093m.g, Carubv10017945m.g, Carubv10015039m.g, Carubv10016342m.g, Carubv10014682m.g, Carubv10003003m.g, Carubv10007876m.g, Carubv10013344m.g, Carubv10024591m.g, Carubv10005035m.g, Carubv10005633m.g,
Carubv10006200m.g, Carubv10021683m.g, Carubv10028174m.g, Carubv10011713m.g, Carubv10021033m.g, Carubv10009313m.g, Carubv10007039m.g, Carubv10007374m.g, Carubv10007066m.g, Carubv10016554m.g, Carubv10020110m.g, Carubv10003232m.g, Carubv10012457m.g, Carubv10022142m.g, Carubv10009013m.g, Carubv10007225m.g, Carubv10025499m.g, Carubv10024948m.g, Carubv10025979m.g, Carubv10003592m.g, Carubv10016326m.g, Carubv10012727m.g, Carubv10012073m.g, Carubv10013840m.g, Carubv10000149m.g,
Carubv10026242m.g, Carubv10017938m.g, Carubv10016088m.g, Carubv10005212m.g, Carubv10022972m.g, Carubv10027001m.g, Carubv10008663m.g, Carubv10019182m.g, Carubv10023005m.g, Carubv10000237m.g, Carubv10027177m.g, Carubv10027136m.g, Carubv10023142m.g, Carubv10005788m.g, Carubv10016415m.g, Carubv10003832m.g, Carubv10027590m.g, Carubv10014795m.g, Carubv10015332m.g, Carubv10018580m.g, Carubv10007296m.g, Carubv10006819m.g, Carubv10009215m.g, Carubv10001893m.g, Carubv10006174m.g,
Carubv10009015m.g, Carubv10015735m.g, Carubv10002518m.g, Carubv10024499m.g, Carubv10018425m.g, Carubv10018449m.g, Carubv10006809m.g, Carubv10014145m.g, Carubv10014601m.g, Carubv10004491m.g, Carubv10013823m.g, Carubv10012133m.g, Carubv10006717m.g, Carubv10011826m.g, Carubv10001655m.g, Carubv10027955m.g, Carubv10015976m.g, Carubv10003000m.g, Carubv10003537m.g, Carubv10018317m.g, Carubv10014756m.g, Carubv10014670m.g, Carubv10015711m.g, Carubv10022775m.g, Carubv10012715m.g,
Carubv10002260m.g, Carubv10024145m.g, Carubv10007449m.g, Carubv10015092m.g, Carubv10026481m.g, Carubv10001861m.g, Carubv10002816m.g, Carubv10006961m.g, Carubv10022466m.g, Carubv10010383m.g, Carubv10022047m.g, Carubv10013617m.g, Carubv10015894m.g, Carubv10006658m.g, Carubv10007476m.g, Carubv10024586m.g, Carubv10004336m.g, Carubv10019567m.g, Carubv10028297m.g, Carubv10006523m.g, Carubv10015672m.g, Carubv10012491m.g, Carubv10016214m.g, Carubv10028563m.g, Carubv10012246m.g,
Carubv10014656m.g, Carubv10002486m.g, Carubv10026159m.g, Carubv10010657m.g, Carubv10005543m.g, Carubv10017704m.g, Carubv10018679m.g, Carubv10015737m.g, Carubv10006902m.g, Carubv10010378m.g, Carubv10027978m.g, Carubv10018457m.g, Carubv10015960m.g, Carubv10000070m.g, Carubv10022077m.g, Carubv10010799m.g, Carubv10012178m.g, Carubv10026137m.g, Carubv10014688m.g, Carubv10002020m.g, Carubv10021365m.g, Carubv10012284m.g, Carubv10012023m.g, Carubv10009047m.g, Carubv10025981m.g,
Carubv10013190m.g, Carubv10019968m.g, Carubv10022499m.g, Carubv10010493m.g, Carubv10018017m.g, Carubv10024798m.g, Carubv10009006m.g, Carubv10011155m.g, Carubv10022008m.g, Carubv10028503m.g, Carubv10018774m.g, Carubv10013613m.g, Carubv10001403m.g, Carubv10025490m.g, Carubv10028027m.g, Carubv10028543m.g, Carubv10009960m.g, Carubv10001822m.g, Carubv10019315m.g, Carubv10015752m.g, Carubv10018988m.g, Carubv10017391m.g, Carubv10010884m.g, Carubv10019544m.g, Carubv10027417m.g,
Carubv10015872m.g, Carubv10027997m.g, Carubv10028285m.g, Carubv10018890m.g, Carubv10018388m.g, Carubv10003335m.g, Carubv10006736m.g, Carubv10007255m.g, Carubv10025028m.g, Carubv10005697m.g, Carubv10011358m.g, Carubv10004360m.g, Carubv10003051m.g, Carubv10006566m.g, Carubv10015849m.g, Carubv10010408m.g, Carubv10007254m.g, Carubv10026590m.g, Carubv10010626m.g, Carubv10023093m.g, Carubv10000269m.g, Carubv10006433m.g, Carubv10002466m.g, Carubv10021302m.g, Carubv10001794m.g,
Carubv10002618m.g, Carubv10026111m.g, Carubv10004023m.g, Carubv10001155m.g, Carubv10026928m.g, Carubv10010157m.g, Carubv10009753m.g, Carubv10027459m.g, Carubv10020430m.g, Carubv10010978m.g, Carubv10010937m.g, Carubv10020374m.g, Carubv10021404m.g, Carubv10003001m.g, Carubv10027174m.g, Carubv10028674m.g, Carubv10005295m.g, Carubv10002521m.g, Carubv10026676m.g, Carubv10006816m.g, Carubv10002029m.g, Carubv10021515m.g, Carubv10012511m.g, Carubv10006725m.g, Carubv10025384m.g,
Carubv10028504m.g, Carubv10012234m.g, Carubv10019459m.g, Carubv10013959m.g, Carubv10007244m.g, Carubv10028253m.g, Carubv10008744m.g, Carubv10008398m.g, Carubv10021003m.g, Carubv10007980m.g, Carubv10014382m.g, Carubv10021686m.g, Carubv10027623m.g, Carubv10011261m.g, Carubv10024122m.g, Carubv10007588m.g, Carubv10000123m.g, Carubv10027452m.g, Carubv10011616m.g, Carubv10000693m.g, Carubv10022088m.g, Carubv10012871m.g, Carubv10002403m.g, Carubv10011977m.g, Carubv10017532m.g,
Carubv10009900m.g, Carubv10007119m.g, Carubv10024746m.g, Carubv10013977m.g, Carubv10020707m.g, Carubv10012708m.g, Carubv10005619m.g, Carubv10012733m.g, Carubv10014384m.g, Carubv10014328m.g, Carubv10008952m.g, Carubv10016620m.g, Carubv10001001m.g, Carubv10009019m.g, Carubv10012103m.g, Carubv10022571m.g, Carubv10014888m.g, Carubv10015350m.g, Carubv10009429m.g, Carubv10007706m.g, Carubv10016612m.g, Carubv10015111m.g, Carubv10020665m.g, Carubv10027360m.g, Carubv10001492m.g,
Carubv10022345m.g, Carubv10019360m.g, Carubv10012147m.g, Carubv10003078m.g, Carubv10009505m.g, Carubv10014065m.g, Carubv10007416m.g, Carubv10027553m.g, Carubv10012497m.g, Carubv10013878m.g, Carubv10026717m.g, Carubv10011271m.g, Carubv10018526m.g, Carubv10022666m.g, Carubv10002247m.g, Carubv10003791m.g, Carubv10003064m.g, Carubv10019356m.g, Carubv10016396m.g, Carubv10006827m.g, Carubv10023398m.g, Carubv10018315m.g, Carubv10007536m.g, Carubv10016350m.g, Carubv10010175m.g,
Carubv10008623m.g, Carubv10001676m.g, Carubv10006832m.g, Carubv10023069m.g, Carubv10007443m.g, Carubv10006913m.g, Carubv10024473m.g, Carubv10008773m.g, Carubv10001214m.g, Carubv10019377m.g, Carubv10002985m.g, Carubv10013483m.g, Carubv10012731m.g, Carubv10026613m.g, Carubv10027946m.g, Carubv10015120m.g, Carubv10008618m.g, Carubv10011898m.g, Carubv10007096m.g, Carubv10019005m.g, Carubv10018419m.g, Carubv10016429m.g, Carubv10001139m.g, Carubv10005912m.g, Carubv10028307m.g,
Carubv10019343m.g, Carubv10000401m.g, Carubv10019169m.g, Carubv10019053m.g, Carubv10000342m.g, Carubv10013834m.g, Carubv10018916m.g, Carubv10012233m.g, Carubv10002802m.g, Carubv10006698m.g, Carubv10007160m.g, Carubv10007000m.g, Carubv10013805m.g, Carubv10023129m.g, Carubv10019270m.g, Carubv10026661m.g, Carubv10026071m.g, Carubv10026488m.g, Carubv10020727m.g, Carubv10016984m.g, Carubv10009258m.g, Carubv10003721m.g, Carubv10019372m.g, Carubv10003606m.g, Carubv10028594m.g,
Carubv10009736m.g, Carubv10027055m.g, Carubv10002011m.g, Carubv10003830m.g, Carubv10012954m.g, Carubv10024987m.g, Carubv10012865m.g, Carubv10021716m.g, Carubv10023878m.g, Carubv10017764m.g, Carubv10002763m.g, Carubv10014647m.g, Carubv10003683m.g, Carubv10012707m.g, Carubv10022227m.g, Carubv10017976m.g, Carubv10004780m.g, Carubv10006012m.g, Carubv10016169m.g, Carubv10023135m.g, Carubv10002203m.g, Carubv10011397m.g, Carubv10006751m.g, Carubv10027179m.g, Carubv10020155m.g,
Carubv10025994m.g, Carubv10021169m.g, Carubv10026073m.g, Carubv10010901m.g, Carubv10003549m.g, Carubv10013163m.g, Carubv10011201m.g, Carubv10008484m.g, Carubv10017586m.g, Carubv10004786m.g, Carubv10018673m.g, Carubv10006721m.g, Carubv10015852m.g, Carubv10015718m.g, Carubv10019573m.g, Carubv10008673m.g, Carubv10012187m.g, Carubv10010004m.g, Carubv10026924m.g, Carubv10017850m.g, Carubv10017155m.g, Carubv10015187m.g, Carubv10028624m.g, Carubv10002867m.g, Carubv10015604m.g,
Carubv10025462m.g, Carubv10007678m.g, Carubv10018820m.g, Carubv10011797m.g, Carubv10028513m.g, Carubv10008553m.g, Carubv10007297m.g, Carubv10009053m.g, Carubv10012099m.g, Carubv10025302m.g, Carubv10011579m.g, Carubv10005799m.g, Carubv10015292m.g, Carubv10018655m.g, Carubv10006615m.g, Carubv10019477m.g, Carubv10003307m.g, Carubv10010391m.g, Carubv10018503m.g, Carubv10007938m.g, Carubv10016445m.g, Carubv10026572m.g, Carubv10004146m.g, Carubv10013361m.g, Carubv10019690m.g,
Carubv10015293m.g, Carubv10013545m.g, Carubv10019465m.g, Carubv10009793m.g, Carubv10005703m.g, Carubv10020576m.g, Carubv10003301m.g, Carubv10025143m.g, Carubv10015377m.g, Carubv10011631m.g, Carubv10021297m.g, Carubv10026169m.g, Carubv10003912m.g, Carubv10003704m.g, Carubv10009851m.g, Carubv10019869m.g, Carubv10028485m.g, Carubv10024826m.g, Carubv10006302m.g, Carubv10007239m.g, Carubv10007362m.g, Carubv10010662m.g, Carubv10000869m.g, Carubv10005153m.g, Carubv10025132m.g,
Carubv10025417m.g, Carubv10027890m.g, Carubv10025379m.g, Carubv10003768m.g, Carubv10006687m.g, Carubv10001425m.g, Carubv10011082m.g, Carubv10001432m.g, Carubv10018573m.g, Carubv10023002m.g, Carubv10010974m.g, Carubv10019016m.g, Carubv10021735m.g, Carubv10014327m.g, Carubv10027384m.g, Carubv10016663m.g, Carubv10008074m.g, Carubv10008460m.g, Carubv10018195m.g, Carubv10005483m.g, Carubv10022843m.g, Carubv10027066m.g, Carubv10007048m.g, Carubv10017413m.g, Carubv10027312m.g,
Carubv10003392m.g, Carubv10017683m.g, Carubv10010099m.g, Carubv10027636m.g, Carubv10025596m.g, Carubv10018654m.g, Carubv10010284m.g, Carubv10022530m.g, Carubv10008535m.g, Carubv10019419m.g, Carubv10025319m.g, Carubv10003353m.g, Carubv10027954m.g, Carubv10013203m.g, Carubv10010171m.g, Carubv10024604m.g, Carubv10003745m.g, Carubv10013264m.g, Carubv10009816m.g, Carubv10018806m.g, Carubv10022427m.g, Carubv10025393m.g, Carubv10010993m.g, Carubv10005807m.g, Carubv10017817m.g,
Carubv10025411m.g, Carubv10010092m.g, Carubv10020477m.g, Carubv10003133m.g, Carubv10019020m.g, Carubv10002645m.g, Carubv10003614m.g, Carubv10018839m.g, Carubv10000754m.g, Carubv10027385m.g, Carubv10001476m.g, Carubv10020425m.g, Carubv10016687m.g, Carubv10011937m.g, Carubv10022029m.g, Carubv10020378m.g, Carubv10004156m.g, Carubv10012119m.g, Carubv10028638m.g, Carubv10009740m.g, Carubv10018320m.g, Carubv10019119m.g, Carubv10025255m.g, Carubv10002433m.g, Carubv10017408m.g,
Carubv10019227m.g, Carubv10015758m.g, Carubv10017364m.g, Carubv10011283m.g, Carubv10016179m.g, Carubv10008730m.g, Carubv10012159m.g, Carubv10023134m.g, Carubv10000713m.g, Carubv10025757m.g, Carubv10010507m.g, Carubv10002857m.g, Carubv10015430m.g, Carubv10027565m.g, Carubv10021995m.g, Carubv10002557m.g, Carubv10025626m.g, Carubv10003960m.g, Carubv10023864m.g, Carubv10009283m.g, Carubv10021451m.g, Carubv10018717m.g, Carubv10009619m.g, Carubv10027853m.g, Carubv10003289m.g,
Carubv10025969m.g, Carubv10024125m.g, Carubv10012014m.g, Carubv10003586m.g, Carubv10015460m.g, Carubv10004662m.g, Carubv10000556m.g, Carubv10025760m.g, Carubv10017843m.g, Carubv10020709m.g, Carubv10025136m.g, Carubv10021355m.g, Carubv10025669m.g, Carubv10022706m.g, Carubv10005242m.g, Carubv10008803m.g, Carubv10023970m.g, Carubv10015003m.g, Carubv10006897m.g, Carubv10015957m.g, Carubv10011684m.g, Carubv10028310m.g, Carubv10010989m.g, Carubv10010998m.g, Carubv10012538m.g,
Carubv10012360m.g, Carubv10026231m.g, Carubv10019796m.g, Carubv10007635m.g, Carubv10024110m.g, Carubv10014551m.g, Carubv10025477m.g, Carubv10019597m.g, Carubv10014890m.g, Carubv10018344m.g, Carubv10025227m.g, Carubv10020414m.g, Carubv10019286m.g, Carubv10014203m.g, Carubv10009346m.g, Carubv10024903m.g, Carubv10010941m.g, Carubv10023480m.g, Carubv10025873m.g, Carubv10007705m.g, Carubv10021950m.g, Carubv10009046m.g, Carubv10011913m.g, Carubv10015392m.g, Carubv10026268m.g,
Carubv10007422m.g, Carubv10013499m.g, Carubv10021518m.g, Carubv10012455m.g, Carubv10016750m.g, Carubv10002635m.g, Carubv10008144m.g, Carubv10011920m.g, Carubv10000996m.g, Carubv10010172m.g, Carubv10019783m.g, Carubv10006342m.g, Carubv10015044m.g, Carubv10020135m.g, Carubv10012344m.g, Carubv10017753m.g, Carubv10013231m.g, Carubv10024957m.g, Carubv10014148m.g, Carubv10025964m.g, Carubv10016702m.g, Carubv10007082m.g, Carubv10018904m.g, Carubv10004600m.g, Carubv10007241m.g,
Carubv10010353m.g, Carubv10007727m.g, Carubv10018987m.g, Carubv10018681m.g, Carubv10024222m.g, Carubv10023698m.g, Carubv10009584m.g, Carubv10004284m.g, Carubv10014378m.g, Carubv10014429m.g, Carubv10013248m.g, Carubv10022291m.g, Carubv10003031m.g, Carubv10021307m.g, Carubv10028186m.g, Carubv10020009m.g, Carubv10027339m.g, Carubv10007850m.g, Carubv10013718m.g, Carubv10024644m.g, Carubv10007495m.g, Carubv10018020m.g, Carubv10021215m.g, Carubv10025671m.g, Carubv10002562m.g,
Carubv10002551m.g, Carubv10021190m.g, Carubv10027072m.g, Carubv10005937m.g, Carubv10028605m.g, Carubv10022224m.g, Carubv10009750m.g, Carubv10022384m.g, Carubv10000409m.g, Carubv10012593m.g, Carubv10011737m.g, Carubv10028148m.g, Carubv10004381m.g, Carubv10004329m.g, Carubv10002575m.g, Carubv10013701m.g, Carubv10010622m.g, Carubv10016310m.g, Carubv10018259m.g, Carubv10025043m.g, Carubv10017448m.g, Carubv10002390m.g, Carubv10020608m.g, Carubv10015991m.g, Carubv10007351m.g,
Carubv10006731m.g, Carubv10021520m.g, Carubv10026034m.g, Carubv10016517m.g, Carubv10014405m.g, Carubv10027847m.g, Carubv10024952m.g, Carubv10012272m.g, Carubv10004082m.g, Carubv10009506m.g, Carubv10019472m.g, Carubv10021851m.g, Carubv10012726m.g, Carubv10022267m.g, Carubv10007408m.g, Carubv10004562m.g, Carubv10019833m.g, Carubv10001167m.g, Carubv10028373m.g, Carubv10025593m.g, Carubv10018237m.g, Carubv10020408m.g, Carubv10005744m.g, Carubv10002218m.g, Carubv10010216m.g,
Carubv10005146m.g, Carubv10002084m.g, Carubv10012595m.g, Carubv10005791m.g, Carubv10012989m.g, Carubv10008195m.g, Carubv10012383m.g, Carubv10009443m.g, Carubv10022480m.g, Carubv10009157m.g, Carubv10007573m.g, Carubv10028055m.g, Carubv10016325m.g, Carubv10027278m.g, Carubv10005606m.g, Carubv10016598m.g, Carubv10013786m.g, Carubv10022268m.g, Carubv10028034m.g, Carubv10007381m.g, Carubv10008167m.g, Carubv10016357m.g, Carubv10026195m.g, Carubv10002453m.g, Carubv10008885m.g,
Carubv10001819m.g, Carubv10028252m.g, Carubv10018874m.g, Carubv10010431m.g, Carubv10021600m.g, Carubv10019163m.g, Carubv10021268m.g, Carubv10006195m.g, Carubv10023819m.g, Carubv10019075m.g, Carubv10003082m.g, Carubv10027214m.g, Carubv10016634m.g, Carubv10003332m.g, Carubv10023692m.g, Carubv10019191m.g, Carubv10028430m.g, Carubv10027492m.g, Carubv10028547m.g, Carubv10012624m.g, Carubv10023982m.g, Carubv10024870m.g, Carubv10013272m.g, Carubv10007145m.g, Carubv10018558m.g,
Carubv10022847m.g, Carubv10025834m.g, Carubv10015035m.g, Carubv10000074m.g, Carubv10002565m.g, Carubv10027364m.g, Carubv10027324m.g, Carubv10019115m.g, Carubv10009430m.g, Carubv10000122m.g, Carubv10001993m.g, Carubv10020750m.g, Carubv10008385m.g, Carubv10008334m.g, Carubv10010867m.g, Carubv10022991m.g, Carubv10024704m.g, Carubv10007184m.g, Carubv10025324m.g, Carubv10028622m.g, Carubv10017267m.g, Carubv10024379m.g, Carubv10018355m.g, Carubv10027813m.g, Carubv10006053m.g,
Carubv10022313m.g, Carubv10023217m.g, Carubv10028664m.g, Carubv10019215m.g, Carubv10008099m.g, Carubv10012149m.g, Carubv10002262m.g, Carubv10010584m.g, Carubv10027652m.g, Carubv10004017m.g, Carubv10005244m.g, Carubv10019368m.g, Carubv10020593m.g, Carubv10002621m.g, Carubv10013252m.g, Carubv10014671m.g, Carubv10015198m.g, Carubv10022273m.g, Carubv10018162m.g, Carubv10023400m.g, Carubv10006748m.g, Carubv10002214m.g, Carubv10002287m.g, Carubv10022519m.g, Carubv10005734m.g,
Carubv10002994m.g, Carubv10013242m.g, Carubv10017777m.g, Carubv10003257m.g, Carubv10009385m.g, Carubv10019187m.g, Carubv10011519m.g, Carubv10005552m.g, Carubv10014557m.g, Carubv10026756m.g, Carubv10008981m.g, Carubv10023566m.g, Carubv10018566m.g, Carubv10009453m.g, Carubv10014702m.g, Carubv10006790m.g, Carubv10020871m.g, Carubv10025694m.g, Carubv10006001m.g, Carubv10024100m.g, Carubv10016086m.g, Carubv10013760m.g, Carubv10021392m.g, Carubv10025966m.g, Carubv10026919m.g,
Carubv10016591m.g, Carubv10025563m.g, Carubv10003115m.g, Carubv10018373m.g, Carubv10014463m.g, Carubv10027733m.g, Carubv10017769m.g, Carubv10024013m.g, Carubv10002499m.g, Carubv10011550m.g, Carubv10018485m.g, Carubv10004361m.g, Carubv10003735m.g, Carubv10003667m.g, Carubv10012122m.g, Carubv10003489m.g, Carubv10003137m.g, Carubv10000294m.g, Carubv10026785m.g, Carubv10005679m.g, Carubv10013687m.g, Carubv10015327m.g, Carubv10016558m.g, Carubv10004754m.g, Carubv10016190m.g,
Carubv10020174m.g, Carubv10026543m.g, Carubv10025656m.g, Carubv10015592m.g, Carubv10027829m.g, Carubv10022488m.g, Carubv10001902m.g, Carubv10020469m.g, Carubv10001230m.g, Carubv10025701m.g, Carubv10000715m.g, Carubv10006031m.g, Carubv10028604m.g, Carubv10004898m.g, Carubv10012545m.g, Carubv10022748m.g, Carubv10000168m.g, Carubv10027354m.g, Carubv10024682m.g, Carubv10022334m.g, Carubv10016166m.g, Carubv10009192m.g, Carubv10021546m.g, Carubv10013149m.g, Carubv10005725m.g,
Carubv10021519m.g, Carubv10011152m.g, Carubv10020125m.g, Carubv10012693m.g, Carubv10006690m.g, Carubv10010465m.g, Carubv10018993m.g, Carubv10007446m.g, Carubv10024042m.g, Carubv10027190m.g, Carubv10025886m.g, Carubv10021317m.g, Carubv10011777m.g, Carubv10000002m.g, Carubv10013521m.g, Carubv10002980m.g, Carubv10024530m.g, Carubv10015819m.g, Carubv10013333m.g, Carubv10027599m.g, Carubv10016747m.g, Carubv10006304m.g, Carubv10028597m.g, Carubv10025029m.g, Carubv10028256m.g,
Carubv10024801m.g, Carubv10016420m.g, Carubv10017752m.g, Carubv10007772m.g, Carubv10022993m.g, Carubv10002818m.g, Carubv10022343m.g, Carubv10011563m.g, Carubv10010997m.g, Carubv10002312m.g, Carubv10004320m.g, Carubv10014609m.g, Carubv10009507m.g, Carubv10008303m.g, Carubv10018094m.g, Carubv10012592m.g, Carubv10009348m.g, Carubv10011333m.g, Carubv10010854m.g, Carubv10025703m.g, Carubv10009931m.g, Carubv10018407m.g, Carubv10005333m.g, Carubv10022682m.g, Carubv10023230m.g,
Carubv10018551m.g, Carubv10019136m.g, Carubv10003441m.g, Carubv10010327m.g, Carubv10010661m.g, Carubv10018087m.g, Carubv10020177m.g, Carubv10002898m.g, Carubv10024683m.g, Carubv10015645m.g, Carubv10008039m.g, Carubv10022250m.g, Carubv10023925m.g, Carubv10023867m.g, Carubv10021354m.g, Carubv10007855m.g, Carubv10002434m.g, Carubv10011711m.g, Carubv10000573m.g, Carubv10026133m.g, Carubv10015448m.g, Carubv10008671m.g, Carubv10022816m.g, Carubv10010592m.g, Carubv10021367m.g,
Carubv10017549m.g, Carubv10008229m.g, Carubv10027509m.g, Carubv10027587m.g, Carubv10010706m.g, Carubv10003311m.g, Carubv10027742m.g, Carubv10000480m.g, Carubv10000934m.g, Carubv10020932m.g, Carubv10011865m.g, Carubv10020182m.g, Carubv10017070m.g, Carubv10024569m.g, Carubv10021782m.g, Carubv10005188m.g, Carubv10016808m.g, Carubv10014738m.g, Carubv10018956m.g, Carubv10000329m.g, Carubv10026297m.g, Carubv10023511m.g, Carubv10014490m.g, Carubv10009323m.g, Carubv10018030m.g,
Carubv10019093m.g, Carubv10011179m.g, Carubv10026113m.g, Carubv10015833m.g, Carubv10023565m.g, Carubv10024603m.g, Carubv10024581m.g, Carubv10003199m.g, Carubv10015998m.g, Carubv10015033m.g, Carubv10000791m.g, Carubv10012427m.g, Carubv10021944m.g, Carubv10028050m.g, Carubv10007559m.g, Carubv10002363m.g, Carubv10022856m.g, Carubv10022194m.g, Carubv10007921m.g, Carubv10006030m.g, Carubv10002681m.g, Carubv10024769m.g, Carubv10024469m.g, Carubv10022371m.g, Carubv10025190m.g,
Carubv10025196m.g, Carubv10010970m.g, Carubv10003122m.g, Carubv10004577m.g, Carubv10011957m.g, Carubv10010619m.g, Carubv10023462m.g, Carubv10005945m.g, Carubv10022536m.g, Carubv10015971m.g, Carubv10025880m.g, Carubv10006425m.g, Carubv10007782m.g, Carubv10019902m.g, Carubv10005125m.g, Carubv10025113m.g, Carubv10014648m.g, Carubv10015564m.g, Carubv10009090m.g, Carubv10020443m.g, Carubv10018892m.g, Carubv10028229m.g, Carubv10012015m.g, Carubv10011180m.g, Carubv10004405m.g,
Carubv10004480m.g, Carubv10024678m.g, Carubv10002765m.g, Carubv10003060m.g, Carubv10012788m.g, Carubv10023451m.g, Carubv10024822m.g, Carubv10000893m.g, Carubv10025135m.g, Carubv10017219m.g, Carubv10021217m.g, Carubv10005812m.g, Carubv10028377m.g, Carubv10009522m.g, Carubv10007838m.g, Carubv10022673m.g, Carubv10011733m.g, Carubv10020185m.g, Carubv10019466m.g, Carubv10001956m.g, Carubv10028340m.g, Carubv10007372m.g, Carubv10000217m.g, Carubv10011924m.g, Carubv10015576m.g,
Carubv10001705m.g, Carubv10009282m.g, Carubv10015197m.g, Carubv10015403m.g, Carubv10011546m.g, Carubv10027965m.g, Carubv10025592m.g, Carubv10015346m.g, Carubv10011454m.g, Carubv10003384m.g, Carubv10018702m.g, Carubv10008337m.g, Carubv10028132m.g, Carubv10010501m.g, Carubv10027726m.g, Carubv10007334m.g, Carubv10028462m.g, Carubv10001168m.g, Carubv10013552m.g, Carubv10005519m.g, Carubv10008480m.g, Carubv10020726m.g, Carubv10016336m.g, Carubv10016141m.g, Carubv10007486m.g,
Carubv10021270m.g, Carubv10015865m.g, Carubv10003422m.g, Carubv10007173m.g, Carubv10022699m.g, Carubv10019696m.g, Carubv10023513m.g, Carubv10007062m.g, Carubv10013451m.g, Carubv10022211m.g, Carubv10015786m.g, Carubv10028321m.g, Carubv10007019m.g, Carubv10027196m.g, Carubv10014420m.g, Carubv10010050m.g, Carubv10022050m.g, Carubv10012438m.g, Carubv10012397m.g, Carubv10004025m.g, Carubv10021273m.g, Carubv10022467m.g, Carubv10003628m.g, Carubv10027533m.g, Carubv10019589m.g,
Carubv10022171m.g, Carubv10012285m.g, Carubv10006168m.g, Carubv10002930m.g, Carubv10006147m.g, Carubv10006967m.g, Carubv10002331m.g, Carubv10022155m.g, Carubv10027163m.g, Carubv10022810m.g, Carubv10002563m.g, Carubv10007321m.g, Carubv10007857m.g, Carubv10007176m.g, Carubv10016466m.g, Carubv10002598m.g, Carubv10004509m.g, Carubv10001841m.g, Carubv10024575m.g, Carubv10001940m.g, Carubv10028303m.g, Carubv10011681m.g, Carubv10024178m.g, Carubv10022440m.g, Carubv10017145m.g,
Carubv10011770m.g, Carubv10027821m.g, Carubv10016148m.g, Carubv10018031m.g, Carubv10008742m.g, Carubv10026601m.g, Carubv10025381m.g, Carubv10011890m.g, Carubv10008645m.g, Carubv10022147m.g, Carubv10012217m.g, Carubv10025888m.g, Carubv10023333m.g, Carubv10023342m.g, Carubv10003675m.g, Carubv10012126m.g, Carubv10025100m.g, Carubv10013114m.g, Carubv10010628m.g, Carubv10016346m.g, Carubv10004705m.g, Carubv10008126m.g, Carubv10023832m.g, Carubv10021466m.g, Carubv10007198m.g,
Carubv10009259m.g, Carubv10012512m.g, Carubv10024413m.g, Carubv10004825m.g, Carubv10007015m.g, Carubv10019872m.g, Carubv10011471m.g, Carubv10007877m.g, Carubv10010664m.g, Carubv10001126m.g, Carubv10001142m.g, Carubv10017170m.g, Carubv10007183m.g, Carubv10007477m.g, Carubv10000625m.g, Carubv10002887m.g, Carubv10001931m.g, Carubv10002775m.g, Carubv10025218m.g, Carubv10011032m.g, Carubv10028298m.g, Carubv10016238m.g, Carubv10022493m.g, Carubv10019452m.g, Carubv10005103m.g,
Carubv10025265m.g, Carubv10027653m.g, Carubv10012779m.g, Carubv10009860m.g, Carubv10001004m.g, Carubv10028471m.g, Carubv10001898m.g, Carubv10027915m.g, Carubv10024470m.g, Carubv10026962m.g, Carubv10016003m.g, Carubv10024545m.g, Carubv10013880m.g, Carubv10022242m.g, Carubv10020756m.g, Carubv10018751m.g, Carubv10018477m.g, Carubv10007586m.g, Carubv10025400m.g, Carubv10006410m.g, Carubv10010944m.g, Carubv10006965m.g, Carubv10026076m.g, Carubv10028078m.g, Carubv10015630m.g,
Carubv10024531m.g, Carubv10013161m.g, Carubv10016339m.g, Carubv10023837m.g, Carubv10019907m.g, Carubv10025435m.g, Carubv10000135m.g, Carubv10006362m.g, Carubv10028392m.g, Carubv10007028m.g, Carubv10012537m.g, Carubv10023601m.g, Carubv10012166m.g, Carubv10018443m.g, Carubv10017216m.g, Carubv10020683m.g, Carubv10004479m.g, Carubv10007592m.g, Carubv10019033m.g, Carubv10016304m.g, Carubv10028699m.g, Carubv10007266m.g, Carubv10021386m.g, Carubv10010685m.g, Carubv10010697m.g,
Carubv10015440m.g, Carubv10027031m.g, Carubv10014115m.g, Carubv10011460m.g, Carubv10015676m.g, Carubv10021800m.g, Carubv10008893m.g, Carubv10012789m.g, Carubv10000350m.g, Carubv10020846m.g, Carubv10026899m.g, Carubv10011694m.g, Carubv10006448m.g, Carubv10021606m.g, Carubv10017332m.g, Carubv10019054m.g, Carubv10028384m.g, Carubv10014865m.g, Carubv10006440m.g, Carubv10019542m.g, Carubv10021480m.g, Carubv10012692m.g, Carubv10004035m.g, Carubv10024861m.g, Carubv10005074m.g,
Carubv10023665m.g, Carubv10000748m.g, Carubv10025885m.g, Carubv10011292m.g, Carubv10012796m.g, Carubv10000968m.g, Carubv10013931m.g, Carubv10013865m.g, Carubv10012446m.g, Carubv10003650m.g, Carubv10024466m.g, Carubv10008015m.g, Carubv10007927m.g, Carubv10028073m.g, Carubv10013778m.g, Carubv10007561m.g, Carubv10012355m.g, Carubv10017008m.g, Carubv10020234m.g, Carubv10015461m.g, Carubv10006065m.g, Carubv10010871m.g, Carubv10028280m.g, Carubv10021438m.g, Carubv10004026m.g,
Carubv10015962m.g, Carubv10017457m.g, Carubv10028616m.g, Carubv10008682m.g, Carubv10002589m.g, Carubv10013471m.g, Carubv10016109m.g, Carubv10011504m.g, Carubv10027798m.g, Carubv10027461m.g, Carubv10014646m.g, Carubv10018761m.g, Carubv10019604m.g, Carubv10002543m.g, Carubv10003519m.g, Carubv10015420m.g, Carubv10003073m.g, Carubv10018305m.g, Carubv10019547m.g, Carubv10015504m.g, Carubv10028441m.g, Carubv10025254m.g, Carubv10012716m.g, Carubv10022681m.g, Carubv10011828m.g,
Carubv10004881m.g, Carubv10024924m.g, Carubv10022232m.g, Carubv10007188m.g, Carubv10016825m.g, Carubv10018686m.g, Carubv10020375m.g, Carubv10027020m.g, Carubv10015691m.g, Carubv10008255m.g, Carubv10023130m.g, Carubv10026913m.g, Carubv10018794m.g, Carubv10010586m.g, Carubv10009421m.g, Carubv10005230m.g, Carubv10004492m.g, Carubv10013215m.g, Carubv10012351m.g, Carubv10020877m.g, Carubv10005559m.g, Carubv10015688m.g, Carubv10024904m.g, Carubv10007295m.g, Carubv10028628m.g
